Riboflavin biosynthesis in Natronococcus pandeyae

Class: Cofactor biosynthesis. Proteins placed by automatic annotation (unreviewed entries).

Sub-pathway: 2-hydroxy-3-oxobutyl phosphate from D-ribulose 5-phosphate
Step 1 of 1: 3,4-dihydroxy-2-butanone-4-phosphate synthase (EC 4.1.99.12). Genes: ribB (CV102_11890, A0A8J8TQ54), ribB (CV102_07010, A0A8J8TSX2)
  D-ribulose 5-phosphate = (2S)-2-hydroxy-3-oxobutyl phosphate + formate + H(+) [RHEA:18457]

Sub-pathway: riboflavin from 2-hydroxy-3-oxobutyl phosphate and 5-amino-6-(D-ribitylamino)uracil
Step 1 of 2: 6,7-dimethyl-8-ribityllumazine synthase (EC 2.5.1.78). Genes: ribH (CV102_03165, A0A8J8TU86)
  (2S)-2-hydroxy-3-oxobutyl phosphate + 5-amino-6-(D-ribitylamino)uracil = 6,7-dimethyl-8-(1-D-ribityl)lumazine + phosphate + 2 H2O + H(+) [RHEA:26152]

Not placed at a step:
Member: 2,5-diamino-6-(ribosylamino)-4(3H)-pyrimidinone 5'-phosphate reductase (EC 1.1.1.302). Genes: CV102_20620 (A0A8J8Q0F0)
  2,5-diamino-6-(1-D-ribitylamino)pyrimidin-4(3H)-one 5'-phosphate + NADP(+) = 2,5-diamino-6-(1-D-ribosylamino)pyrimidin-4(3H)-one 5'-phosphate + NADPH + H(+) [RHEA:27278]
  2,5-diamino-6-(1-D-ribitylamino)pyrimidin-4(3H)-one 5'-phosphate + NAD(+) = 2,5-diamino-6-(1-D-ribosylamino)pyrimidin-4(3H)-one 5'-phosphate + NADH + H(+) [RHEA:27274]
